Organism: Chlamydomonas reinhardtii
Source: MapMan bin assignment (MapMan 3, JGI v5.5)

Genes assigned to this bin (2):
- CHLRE_17g708100v5 (hypoxanthine phosphoribosyltransferase)
- CHLRE_08g358900v5 (uncharacterized protein)

MapMan bin: nucleotide metabolism > salvage > phosphoribosyltransferases > hypoxanthine-guanine phosphoribosyltransferase (HPRT)
Identifier: 23.3.1.2
Parent bin: nucleotide metabolism > salvage > phosphoribosyltransferases
